# Vitamin B6 metabolism - Leishmania sp. Namibia
KEGG pathway lein00750
Organism: Leishmania sp. Namibia (Eukaryotes > Protists > Euglenozoa > Kinetoplasts)
Genes are placed on KEGG's reference pathway by orthology. The organism may not use every step.
Class: Metabolism > Metabolism of cofactors and vitamins

## Reactions
O-Phospho-4-hydroxy-L-threonine => 4-Hydroxy-L-threonine. O-Phospho-4-hydroxy-L-threonine + H2O <=> 4-Hydroxy-L-threonine + Orthophosphate (R05086, EC 4.2.3.1). Catalysed by threonine synthase: JIQ42_04269 (94187930).
Pyridoxal => Pyridoxal phosphate. ATP + Pyridoxal <=> ADP + Pyridoxal phosphate (R00174, EC 2.7.1.35). Catalysed by pyridoxine kinase: JIQ42_03419 (94187098).
Pyridoxine => Pyridoxine phosphate. ATP + Pyridoxine <=> ADP + Pyridoxine phosphate (R01909, EC 2.7.1.35). Catalysed by pyridoxine kinase: JIQ42_03419.
Pyridoxamine => Pyridoxamine phosphate. ATP + Pyridoxamine <=> ADP + Pyridoxamine phosphate (R02493, EC 2.7.1.35). Catalysed by pyridoxine kinase: JIQ42_03419.
